A KEGG organism pathway
Organism: Ligilactobacillus salivarius CECT 5713 (Prokaryotes > Bacteria > Bacilli > Ligilactobacillus)
Derived from the reference map by orthology, which does not show that the pathway is active here.

## Genes
* lacZ (HN6_00311): Beta-galactosidase [K01190; EC 3.2.1.23]

Name of this pathway: Other glycan degradation - Ligilactobacillus salivarius CECT 5713
KEGG pathway lsi00511
Class: Metabolism > Glycan biosynthesis and metabolism
